One subsystem of EMBL GEMs Hyphomicrobium denitrificans ATCC 51888, a genome-scale metabolic model of Hyphomicrobium denitrificans ATCC 51888: 24 reactions and 13 genes.
The model file names no subsystems; reactions are grouped by the subsystem or pathway that their identifiers have in BiGG, VMH, KEGG or MetaCyc, so a group may be only a fragment of its pathway.

- D-Arabinose 5-phosphate + H2O + Phosphoenolpyruvate → 3-Deoxy-D-manno-octulosonate 8-phosphate + Phosphate in the cytosol. 3-deoxy -D-manno-octulosonic -acid 8-phosphate synthase (EC 2.5.1.55), encoded by WP_041921927.1.
- H2O + 3-Deoxy-D-manno-octulosonate 8-phosphate → 3-Deoxy-D-manno-2-octulosonate + Phosphate in the cytosol. 3-deoxy-manno-octulosonate-8-phosphatase (EC 3.1.3.45), no gene assigned.
- CTP + 3-Deoxy-D-manno-2-octulosonate → CMP-3-deoxy-D-manno-octulosonate + Diphosphate in the cytosol. 3-deoxy-manno-octulosonate cytidylyltransferase (EC 2.7.7.38), encoded by WP_013216687.1.
- CMP-3-deoxy-D-manno-octulosonate + 2,3,2'3'-Tetrakis(beta-hydroxymyristoyl)-D-glucosaminyl-1,6-beta-D-glucosamine 1,4'-bisphosphate → CMP + H+ + KDO-lipid IV(A) in the cytosol. 3-deoxy-D-manno-octulosonic acid transferase (EC 2.4.99.12), encoded by WP_013216542.1.
- CMP-3-deoxy-D-manno-octulosonate + KDO-lipid IV(A) → CMP + H+ + KDO(2)-lipid IV(A) in the cytosol. 3-deoxy-D-manno-octulosonic acid transferase (EC 2.4.99.13), encoded by WP_013216542.1.
- Dodecanoyl-ACP (n-C12:0ACP) + KDO(2)-lipid IV(A) → Acyl carrier protein + KDO(2)-lipid IV(A) with laurate in the cytosol. Endotoxin Synthesis (lauroyl transferase) (EC 2.3.1.241), no gene assigned.
- (R)-3-Hydroxytetradecanoyl-[acyl-carrier protein] + UDP-N-acetyl-D-glucosamine ⇌ Acyl carrier protein + UDP-3-O-(3-hydroxytetradecanoyl)-N-acetylglucosamine in the cytosol. UDP-N-acetylglucosamine acyltransferase (EC 2.3.1.129), encoded by WP_013215867.1 or (WP_013215676.1 and WP_013215867.1).
- H2O + UDP-3-O-(3-hydroxytetradecanoyl)-N-acetylglucosamine → Acetate + UDP-3-O-(3-hydroxytetradecanoyl)-D-glucosamine in the cytosol. UDP-3-O-acetylglucosamine deacetylase (EC 3.5.1.108), encoded by WP_013214294.1.
- (R)-3-Hydroxytetradecanoyl-[acyl-carrier protein] + UDP-3-O-(3-hydroxytetradecanoyl)-D-glucosamine → Acyl carrier protein + H+ + UDP-2,3-bis(3-hydroxytetradecanoyl)glucosamine in the cytosol. UDP-3-O-(3-hydroxymyristoyl)glucosamine acyltransferase (EC 2.3.1.191), encoded by WP_013215869.1.
- 2,3-Bis(3-hydroxytetradecanoyl)-beta-D-glucosaminyl 1-phosphate + UDP-2,3-bis(3-hydroxytetradecanoyl)glucosamine → H+ + Lipid A Disaccharide + UDP in the cytosol. Lipid A disaccaride synthase (EC 2.4.1.182), encoded by WP_013215865.1.
- ATP + Lipid A Disaccharide → ADP + H+ + 2,3,2'3'-Tetrakis(beta-hydroxymyristoyl)-D-glucosaminyl-1,6-beta-D-glucosamine 1,4'-bisphosphate in the cytosol. Tetraacyldisaccharide 4'kinase (EC 2.7.1.130), encoded by WP_013216543.1.
- H2O + UDP-2,3-bis(3-hydroxytetradecanoyl)glucosamine → 2 H+ + 2,3-Bis(3-hydroxytetradecanoyl)-beta-D-glucosaminyl 1-phosphate + UMP in the cytosol. UDP-sugar hydrolase (EC 3.6.1.54), encoded by WP_013216495.1.
- KDO(2)-lipid IV(A) with laurate + Myristoyl-ACP (n-C14:0ACP) → Acyl carrier protein + KDO(2)-lipid (A) in the cytosol. Endotoxin Synthesis (myristoyl transferase) (EC 2.3.1.243), encoded by WP_013215634.1.
- ATP [cytosol] + H2O [cytosol] + KDO(2)-lipid (A) [cytosol] → ADP [cytosol] + H+ [cytosol] + Phosphate [cytosol] + KDO(2)-lipid (A) [periplasm]. Lipid A transport via ABC system (periplasm), encoded by WP_013216410.1.
- KDO(2)-lipid (A) + Phosphatidylethanolamine (dioctadec-11-enoyl, n-C18:1) → 1,2-Diacyl-sn-glycerol (dioctadec-11-enoyl, n-C18:1) + Phosphoethanolamine KDO(2)-lipid (A) in the periplasm. Phosphoethanolamine transferase (c-C16:1), encoded by WP_013214116.1.
- Phosphoethanolamine KDO(2)-lipid (A) [periplasm] → Phosphoethanolamine KDO(2)-lipid (A) [extracellular space]. Phosphoethanolamine lipid A transport via vector (periplasm to extracellular), no gene assigned.
- Cis-hexadec-9-enoyl-[acyl-carrier protein] (n-C16:1) + KDO(2)-lipid IV(A) → Acyl carrier protein + KDO(2)-lipid IV(A) with palmitoleoyl in the cytosol. Endotoxin Synthesis (palmitoleoyl ACP), no gene assigned.
- KDO(2)-lipid IV(A) with palmitoleoyl + Myristoyl-ACP (n-C14:0ACP) → Acyl carrier protein + Cold adapted KDO(2)-lipid (A) in the cytosol. Endotoxin Synthesis (myristoyl transferase), encoded by WP_013215634.1.
- ATP [cytosol] + H2O [cytosol] + Cold adapted KDO(2)-lipid (A) [cytosol] → ADP [cytosol] + H+ [cytosol] + Phosphate [cytosol] + Cold adapted KDO(2)-lipid (A) [periplasm]. Lipid (cold) A transport via ABC system (periplasm), encoded by WP_013216410.1.
- Cold adapted KDO(2)-lipid (A) [periplasm] → Cold adapted KDO(2)-lipid (A) [extracellular space]. Cold lipid A transport via vector (periplasm to extracellular), no gene assigned.
- Undecaprenyl phosphate + UDPgalactose → UMP + Undecaprenyl-diphosphate-galactose in the cytosol. Galactosyltransferase LPS O antigen biosynthesis, no gene assigned.
- DTDP-L-rhamnose + Undecaprenyl-diphosphate-galactose → DTDP + H+ + Undecaprenyl-diphosphate-galactose-rhamnose in the cytosol. Rhamnosyl transferase LPS O antigen biosynthesis, no gene assigned.
- GDP-D-mannose + Undecaprenyl-diphosphate-galactose-rhamnose → GDP + H+ + Undecaprenyl-diphosphate-galactose-rhamnose-mannose in the cytosol. Mannosyl transferase LPS O antigen biosynthesis, no gene assigned.
- Undecaprenyl-diphosphate-galactose-rhamnose-mannose + CDP-abequose → CDP + H+ + Undecaprenyl diphosphate galactose-rhamnose-mannose-abequose in the cytosol. Abequosyl transferase LPS O antigen biosynthesis, no gene assigned.

Genes: WP_013215634.1, WP_013216687.1, WP_041921927.1, WP_013216410.1, WP_013215865.1, WP_013216542.1, WP_013214116.1, WP_013216543.1, WP_013215869.1, WP_013215867.1, WP_013215676.1, WP_013214294.1, WP_013216495.1

Subsystem: Lipopolysaccharide Biosynthesis / Recycling